Peptidoglycan recycling in Dyadobacter fermentans DSM 18053

Class: Cell wall biogenesis. Proteins placed by automatic annotation (unreviewed entries).

Member: anhydro-N-acetylmuramic acid kinase (EC 2.7.1.170). Genes: anmK (Dfer_3599, C6VU38)
  1,6-anhydro-N-acetyl-beta-muramate + ATP + H2O = N-acetyl-D-muramate 6-phosphate + ADP + H(+) [RHEA:24952]
